Fatty acids biosynthesis in Mesoplasma florum W37

Genome GCF_000479355.1 (Mycoplasmota); 2 of 15 orthologous groups present.

- FabG, 3-oxoacyl-[acyl-carrier-protein] reductase (COG1028; EC 1.1.1.100): MFLW37_RS01970 (WP_023025776.1, 202 aa)
- AcpP, Acyl carrier protein (COG0236): MFLW37_RS03350 (WP_023026147.1, 74 aa)
Not found in this genome: AccA (COG0825), AccB (COG0511), AccC (COG0439), AccD (COG0777), FabD (COG0331), FabH (COG0332), FabA (COG0764), FabI (COG0623), FabB (COG0304), PaaJ (COG0183), FadB (COG1250), CaiD (COG1024), CaiA (COG1960)
